GDP-alpha-D-mannose biosynthesis in Microbacterium trichothecenolyticum

Class: Nucleotide-sugar biosynthesis. Proteins placed by automatic annotation (unreviewed entries).

Other members. Genes: RS82_01560 (A0A0M2HED4)
